EMBL GEMs Nocardiopsis alkaliphila YIM 80379: Threonine and Lysine Metabolism
Organism: Nocardiopsis alkaliphila YIM 80379
13 reactions and 17 genes.
The model file names no subsystems; reactions are grouped by the subsystem or pathway that their identifiers have in BiGG, VMH, KEGG or MetaCyc, so a group may be only a fragment of its pathway.

- L-Aspartate + ATP ⇌ 4-Phospho-L-aspartate + ADP in the cytosol. Aspartate kinase (EC 2.7.2.4), encoded by WP_083903415.1.
- L-Aspartate 4-semialdehyde + NADP+ + Phosphate ⇌ 4-Phospho-L-aspartate + H+ + NADPH in the cytosol. Aspartate-semialdehyde dehydrogenase (EC 1.2.1.11), encoded by WP_017604073.1.
- L-Allo-threonine + NADP+ ⇌ L-2-Amino-3-oxobutanoate + H+ + NADPH in the cytosol. L-allo-threonine dehydrogenase (EC 1.1.1.381), encoded by WP_017603195.1.
- L-Homoserine + NADP+ ⇌ L-Aspartate 4-semialdehyde + H+ + NADPH in the cytosol. Homoserine dehydrogenase (NADPH) (EC 1.1.1.3), encoded by WP_017606357.1.
- L-Aspartate 4-semialdehyde + Pyruvate → 2,3-Dihydrodipicolinate + H+ + 2 H2O in the cytosol. Dihydrodipicolinate synthase, encoded by WP_017604772.1 or WP_017606247.1 or WP_026117671.1.
- 2,3-Dihydrodipicolinate + H+ + NADPH → NADP+ + 2,3,4,5-Tetrahydrodipicolinate in the cytosol. Dihydrodipicolinate reductase (NADPH) (EC 1.3.1.26), encoded by WP_083903474.1.
- H2O + Succinyl-CoA + 2,3,4,5-Tetrahydrodipicolinate → CoA + N-Succinyl-2-L-amino-6-oxoheptanedioate in the cytosol. Tetrahydrodipicolinate succinylase (EC 2.3.1.117), encoded by WP_017603500.1.
- 2-Oxoglutarate + N-Succinyl-LL-2,6-diaminoheptanedioate ⇌ L-Glutamate + N-Succinyl-2-L-amino-6-oxoheptanedioate in the cytosol. Succinyldiaminopimelate transaminase (EC 2.6.1.17), encoded by WP_017603497.1 or WP_026117737.1.
- ATP + L-Homoserine → ADP + H+ + O-Phospho-L-homoserine in the cytosol. Homoserine kinase (EC 2.7.1.39), encoded by WP_017606359.1.
- H2O + O-Phospho-L-homoserine → Phosphate + L-Threonine in the cytosol. Threonine synthase (EC 4.2.3.1), encoded by WP_017603211.1 or WP_017606358.1.
- H2O + N-Succinyl-LL-2,6-diaminoheptanedioate → LL-2,6-Diaminoheptanedioate + Succinate in the cytosol. Succinyl-diaminopimelate desuccinylase (EC 3.5.1.18), encoded by WP_017603501.1.
- LL-2,6-Diaminoheptanedioate ⇌ Meso-2,6-Diaminoheptanedioate in the cytosol. Diaminopimelate epimerase (EC 5.1.1.7), encoded by WP_017605079.1.
- Meso-2,6-Diaminoheptanedioate + H+ → CO2 + L-Lysine in the cytosol. Diaminopimelate decarboxylase (EC 4.1.1.20), encoded by WP_017606356.1.